One subsystem of EMBL GEMs Asanoa ishikariensis DSM 44718, a genome-scale metabolic model of Asanoa ishikariensis DSM 44718: 21 reactions and 29 genes.
The model file names no subsystems; reactions are grouped by the subsystem or pathway that their identifiers have in BiGG, VMH, KEGG or MetaCyc, so a group may be only a fragment of its pathway.

- D-Erythrose 4-phosphate + H2O + Phosphoenolpyruvate → 2-Dehydro-3-deoxy-D-arabino-heptonate 7-phosphate + Phosphate in the cytosol. 3-deoxy-D-arabino-heptulosonate 7-phosphate synthetase (EC 2.5.1.54), encoded by WP_090790440.1 or WP_090798170.1.
- 2-Dehydro-3-deoxy-D-arabino-heptonate 7-phosphate → 3-Dehydroquinate + Phosphate in the cytosol. 3-dehydroquinate synthase (EC 4.2.3.4), encoded by WP_090797060.1.
- 3-Dehydroquinate → 3-Dehydroshikimate + H2O in the cytosol. 3-dehydroquinate dehydratase, irreversible (EC 4.2.1.10), encoded by WP_090790126.1 or WP_090798347.1.
- 3-Dehydroshikimate + H+ + NADPH ⇌ NADP+ + Shikimate in the cytosol. Shikimate dehydrogenase (EC 1.1.1.282), encoded by WP_090797031.1 or WP_090798345.1 or WP_090805116.1.
- ATP + Shikimate → ADP + H+ + Shikimate 5-phosphate in the cytosol. Shikimate kinase (EC 2.7.1.71), encoded by WP_090797037.1.
- Phosphoenolpyruvate + Shikimate 5-phosphate ⇌ 5-O-(1-Carboxyvinyl)-3-phosphoshikimate + Phosphate in the cytosol. 3-phosphoshikimate 1-carboxyvinyltransferase (EC 2.5.1.19), encoded by WP_090792844.1 or WP_090801604.1.
- 5-O-(1-Carboxyvinyl)-3-phosphoshikimate → Chorismate + Phosphate in the cytosol. Chorismate synthase (EC 4.2.3.5), encoded by WP_090797034.1.
- Chorismate + L-Glutamine → Anthranilate + L-Glutamate + H+ + Pyruvate in the cytosol. Anthranilate synthase (EC 4.1.3.27), encoded by WP_090790608.1 or WP_090794354.1.
- Anthranilate + 5-Phospho-alpha-D-ribose 1-diphosphate → Diphosphate + N-(5-Phospho-D-ribosyl)anthranilate in the cytosol. Anthranilate phosphoribosyltransferase (EC 2.4.2.18), encoded by WP_090790332.1.
- N-(5-Phospho-D-ribosyl)anthranilate → 1-(2-Carboxyphenylamino)-1-deoxy-D-ribulose 5-phosphate in the cytosol. Phosphoribosylanthranilate isomerase (irreversible) (EC 5.3.1.24), encoded by WP_090790574.1.
- 1-(2-Carboxyphenylamino)-1-deoxy-D-ribulose 5-phosphate + H+ → C'-(3-Indolyl)-glycerol 3-phosphate + CO2 + H2O in the cytosol. Indole-3-glycerol-phosphate synthase (EC 4.1.1.48), encoded by WP_090790614.1.
- C'-(3-Indolyl)-glycerol 3-phosphate + L-Serine → Glyceraldehyde 3-phosphate + H2O + L-Tryptophan in the cytosol. Tryptophan synthase (indoleglycerol phosphate) (EC 4.2.1.20), encoded by WP_090790616.1 and WP_090790617.1.
- C'-(3-Indolyl)-glycerol 3-phosphate → Glyceraldehyde 3-phosphate + Indole in the cytosol. Tryptophan synthase (indoleglycerol phosphate) (EC 4.2.1.20), encoded by WP_090790616.1 and WP_090790617.1.
- Indole + L-Serine → H2O + L-Tryptophan in the cytosol. Tryptophan synthase (indole) (EC 4.2.1.20), encoded by WP_090790616.1 and WP_090790617.1.
- 2-Oxoglutarate + L-Phenylalanine ⇌ L-Glutamate + Phenylpyruvate in the cytosol. Phenylalanine transaminase (EC 2.6.1.9), encoded by WP_090785977.1 or WP_090786165.1 or WP_090790908.1 or WP_090792460.1 or WP_090798717.1 or WP_090799437.1 or WP_090800649.1 or WP_090803306.1.
- 2-Oxoglutarate + L-Tyrosine ⇌ 3-(4-Hydroxyphenyl)pyruvate + L-Glutamate in the cytosol. Tyrosine transaminase (EC 2.6.1.1, 2.6.1.5, 2.6.1.57), encoded by WP_090786165.1 or WP_090790908.1 or WP_090792460.1 or WP_090798717.1 or WP_090799437.1 or WP_090800649.1 or WP_090803306.1.
- Chorismate → Prephenate in the cytosol. Chorismate mutase (EC 5.4.99.5), no gene assigned.
- NAD+ + Prephenate → 3-(4-Hydroxyphenyl)pyruvate + CO2 + NADH in the cytosol. Prephenate dehydrogenase (EC 1.3.1.12), encoded by WP_090804509.1.
- H+ + Prephenate → CO2 + H2O + Phenylpyruvate in the cytosol. Prephenate dehydratase (EC 4.2.1.91), encoded by WP_090786093.1.
- NAD+ + Quinate ⇌ 3-Dehydroquinate + 2 H+ + NADH in the cytosol. Quinate dehydrogenase (EC 1.1.1.282), encoded by WP_090798345.1.
- H+ + Indolepyruvate ⇌ CO2 + Indole 3 acetaldehyde in the cytosol. Indole 3 pyruvate decarboxylase (EC 4.1.1.74), no gene assigned.

Subsystem: Tyrosine, Tryptophan, and Phenylalanine Metabolism